# Cyanoamino acid metabolism - Trabulsiella odontotermitis
KEGG pathway toe00460
Organism: Trabulsiella odontotermitis (Prokaryotes > Bacteria > Enterobacteria > Trabulsiella)
The steps and any description are KEGG's general ones. This genome's genes are matched to them by orthology.
Class: Metabolism > Metabolism of other amino acids

[Reactions]
L-Aspartate => L-Asparagine. ATP + L-Aspartate + Ammonia <=> AMP + Diphosphate + L-Asparagine (R00483, EC 6.3.1.1). Catalysed by aspartate--ammonia ligase: asnA (QMG90_21925).
L-Asparagine => L-Aspartate. L-Asparagine + H2O <=> L-Aspartate + Ammonia (R00485, EC 3.5.1.1). Catalysed by L-asparaginase: fraE (QMG90_04780), ansB (QMG90_07840), ansA (QMG90_10080); L-asparaginase / beta-aspartyl-peptidase: iaaA (QMG90_14260).
3-Cyano-L-alanine => gamma-Glutamyl-beta-cyanoalanine. 3-Cyano-L-alanine + L-Glutamate <=> gamma-Glutamyl-beta-cyanoalanine + H2O (R03970, EC 2.3.2.2). Catalysed by gamma-glutamyltranspeptidase / glutathione hydrolase: ggt (QMG90_01140).
3-Aminopropiononitrile => gamma-Glutamyl-beta-aminopropiononitrile. 3-Aminopropiononitrile + L-Glutamate <=> gamma-Glutamyl-beta-aminopropiononitrile + H2O (R03971, EC 2.3.2.2). Catalysed by gamma-glutamyltranspeptidase / glutathione hydrolase: ggt.
Dhurrin => (S)-4-Hydroxymandelonitrile. Dhurrin + H2O <=> (S)-4-Hydroxymandelonitrile + beta-D-Glucose (R10035, EC 3.2.1.21). Catalysed by beta-glucosidase: bglX (QMG90_08440).
Glycine <=> L-Serine. 5,10-Methylenetetrahydrofolate + Glycine + H2O <=> Tetrahydrofolate + L-Serine (R00945, EC 2.1.2.1). Catalysed by glycine hydroxymethyltransferase: glyA (QMG90_06475).
Prunasin => Mandelonitrile. Prunasin + H2O <=> Mandelonitrile + D-Glucose (R02558, EC 3.2.1.21). Catalysed by beta-glucosidase: bglX.
Amygdalin => Prunasin. Prunasin + D-Glucose <=> Amygdalin + H2O (R02985, EC 3.2.1.21). Catalysed by beta-glucosidase: bglX.
Lotaustralin => (2R)-2-Hydroxy-2-methylbutanenitrile. Lotaustralin + H2O <=> (2R)-2-Hydroxy-2-methylbutanenitrile + beta-D-Glucose (R10039, EC 3.2.1.21). Catalysed by beta-glucosidase: bglX.
Linamarin => Acetone cyanohydrin. Linamarin + H2O <=> Acetone cyanohydrin + beta-D-Glucose (R10040, EC 3.2.1.21). Catalysed by beta-glucosidase: bglX.
